One subsystem of EMBL GEMs Virgibacillus subterraneus CGMCC 1 7734, a genome-scale metabolic model of Virgibacillus subterraneus CGMCC 1 7734: 3 reactions and 7 genes.
The model file names no subsystems; reactions are grouped by the subsystem or pathway that their identifiers have in BiGG, VMH, KEGG or MetaCyc, so a group may be only a fragment of its pathway.

1. Isobutyryl-CoA mutase, EC 5.4.99.13
   Butanoyl-CoA <=> Isobutyryl-CoA  (cytosol)
   Genes: WP_092503862.1 and WP_092503864.1

2. Inositol 2-dehydrogenase, EC 1.1.1.18
   Myo-Inositol + NAD+ => H+ + NADH + 2-Inosose  (cytosol)
   Genes: WP_092501851.1 or WP_092502476.1 or WP_092502834.1

3. 3-oxoacid CoA-transferase (Succinyl-CoA: acetoacetate), EC 2.8.3.5
   Acetoacetate + Succinyl-CoA => Acetoacetyl-CoA + Succinate  (cytosol)
   Genes: WP_092493721.1 and WP_092493722.1

Subsystem: Central Metabolism